Organism: Danio rerio

Receptors in cell-cell communication lists:
1. cd44b: listed by ConnectomeDB2025; inferred from the human pair; PMID 10652271
2. il10rb: listed by ConnectomeDB2025; inferred from the human pair; PMID 28122987
3. lrp1ab: listed by ConnectomeDB2025; inferred from the human pair; PMID 11279011
4. reck (Reversion-inducing cysteine-rich protein with Kazal motifs): listed by ConnectomeDB2025; inferred from the human pair; PMID 29874120
5. tlr4ba: listed by ConnectomeDB2025; inferred from the human pair; PMID 21873432

Ligand: mmp9